Organism: Utricularia gibba
Source: MapMan bin assignment (PLAZA 5.0)

Protein (1):
unitig_578.g16149

Protein (1):
unitig_46.g18342

Deubiquitinase (3):
unitig_26.g9156 unitig_749.g14213 unitig_749.g14214

Factor (1):
unitig_37.g12626

MapMan bin: DNA damage response > nucleotide excision repair (NER) > transcription-coupled nucleotide excision repair (TC-NER)
Identifier: 14.6.2
Parent bin: DNA damage response > nucleotide excision repair (NER)
Child terms with annotated genes: DNA damage response > nucleotide excision repair (NER) > transcription-coupled nucleotide excision repair (TC-NER) > DNA repair protein (CSA) (1); DNA damage response > nucleotide excision repair (NER) > transcription-coupled nucleotide excision repair (TC-NER) > DNA repair protein (CSB/ERCC6) (1); DNA damage response > nucleotide excision repair (NER) > transcription-coupled nucleotide excision repair (TC-NER) > deubiquitinase (UBP12-13) (3); DNA damage response > nucleotide excision repair (NER) > transcription-coupled nucleotide excision repair (TC-NER) > DNA repair factor (UVSSA) (1)
